Archaeosine-tRNA biosynthesis in Candidatus Nitrosotenuis cloacae

Class: tRNA modification. Proteins placed by automatic annotation (unreviewed entries).

Member: tRNA-guanine(15) transglycosylase (EC 2.4.2.48). Genes: tgtA (SU86_004490, A0A3G1B1K8)
  guanosine(15) in tRNA + 7-cyano-7-carbaguanine = 7-cyano-7-carbaguanosine(15) in tRNA + guanine [RHEA:43164]
